A KEGG organism pathway
Organism: Tauraco erythrolophus (red-crested turaco) (Eukaryotes > Animals > Birds > other Neoaves)
The steps and any description are KEGG's general ones. This genome's genes are matched to them by orthology.
Only part of this genome's gene assignments is listed here.

[Reaction sequence 1]
1) Acyl-CoA + Acetyl-CoA => 3-Oxoacyl-CoA. Acyl-CoA + Acetyl-CoA <=> CoA + 3-Oxoacyl-CoA (R00391, EC 2.3.1.16). Catalysed by acetyl-CoA acyltransferase 2: ACAA2 (104383357); acetyl-CoA acyltransferase: HADHB (104376857).
2) 3-Oxoacyl-CoA <=> (3S)-3-Hydroxyacyl-CoA. (3S)-3-Hydroxyacyl-CoA + NAD+ <=> 3-Oxoacyl-CoA + NADH + H+ (R01778, EC 1.1.1.211, 1.1.1.35). Catalysed by 3-hydroxyacyl-CoA dehydrogenase: HADH (104377680); enoyl-CoA hydratase / long-chain 3-hydroxyacyl-CoA dehydrogenase: HADHA (104375286).
3) (3S)-3-Hydroxyacyl-CoA <=> trans-2,3-Dehydroacyl-CoA. (3S)-3-Hydroxyacyl-CoA <=> trans-2,3-Dehydroacyl-CoA + H2O (R02685, EC 4.2.1.17). Catalysed by enoyl-CoA hydratase / long-chain 3-hydroxyacyl-CoA dehydrogenase: HADHA.
4) trans-2,3-Dehydroacyl-CoA => Acyl-CoA. Acyl-CoA + NADP+ <=> trans-2,3-Dehydroacyl-CoA + NADPH + H+ (R07162, EC 1.3.1.38). Catalysed by mitochondrial enoyl-[acyl-carrier protein] reductase / trans-2-enoyl-CoA reductase: MECR (104374308).
5) From the substrate of step 1: Butanoyl-CoA + Acetyl-CoA => 3-Oxohexanoyl-CoA. Acetyl-CoA + Butanoyl-CoA <=> CoA + 3-Oxohexanoyl-CoA (R01177, EC 2.3.1.16). Catalysed by acetyl-CoA acyltransferase 2: ACAA2; acetyl-CoA acyltransferase: HADHB.
6) 3-Oxohexanoyl-CoA <=> (S)-Hydroxyhexanoyl-CoA. (S)-Hydroxyhexanoyl-CoA + NAD+ <=> 3-Oxohexanoyl-CoA + NADH + H+ (R04748, EC 1.1.1.211, 1.1.1.35). Catalysed by 3-hydroxyacyl-CoA dehydrogenase: HADH; enoyl-CoA hydratase / long-chain 3-hydroxyacyl-CoA dehydrogenase: HADHA.
7) (S)-Hydroxyhexanoyl-CoA <=> trans-Hex-2-enoyl-CoA. (S)-Hydroxyhexanoyl-CoA <=> trans-Hex-2-enoyl-CoA + H2O (R04749, EC 4.2.1.17). Catalysed by enoyl-CoA hydratase / long-chain 3-hydroxyacyl-CoA dehydrogenase: HADHA.
8) trans-Hex-2-enoyl-CoA => Hexanoyl-CoA. trans-Hex-2-enoyl-CoA + NADPH + H+ <=> Hexanoyl-CoA + NADP+ (R06985, EC 1.3.1.38). Catalysed by mitochondrial enoyl-[acyl-carrier protein] reductase / trans-2-enoyl-CoA reductase: MECR.
9) Hexanoyl-CoA + Acetyl-CoA => 3-Oxooctanoyl-CoA. Hexanoyl-CoA + Acetyl-CoA <=> CoA + 3-Oxooctanoyl-CoA (R04747, EC 2.3.1.16). Catalysed by acetyl-CoA acyltransferase 2: ACAA2; acetyl-CoA acyltransferase: HADHB.
10) 3-Oxooctanoyl-CoA <=> (S)-3-Hydroxyoctanoyl-CoA. (S)-3-Hydroxyoctanoyl-CoA + NAD+ <=> 3-Oxooctanoyl-CoA + NADH + H+ (R04745, EC 1.1.1.211, 1.1.1.35). Catalysed by 3-hydroxyacyl-CoA dehydrogenase: HADH; enoyl-CoA hydratase / long-chain 3-hydroxyacyl-CoA dehydrogenase: HADHA.
11) (S)-3-Hydroxyoctanoyl-CoA <=> trans-Oct-2-enoyl-CoA. (S)-3-Hydroxyoctanoyl-CoA <=> trans-Oct-2-enoyl-CoA + H2O (R04746, EC 4.2.1.17). Catalysed by enoyl-CoA hydratase / long-chain 3-hydroxyacyl-CoA dehydrogenase: HADHA.
12) trans-Oct-2-enoyl-CoA => Octanoyl-CoA. Octanoyl-CoA + NADP+ <=> trans-Oct-2-enoyl-CoA + NADPH + H+ (R03776, EC 1.3.1.38). Catalysed by mitochondrial enoyl-[acyl-carrier protein] reductase / trans-2-enoyl-CoA reductase: MECR.
13) Octanoyl-CoA + Acetyl-CoA => 3-Oxodecanoyl-CoA. Octanoyl-CoA + Acetyl-CoA <=> CoA + 3-Oxodecanoyl-CoA (R03778, EC 2.3.1.16). Catalysed by acetyl-CoA acyltransferase 2: ACAA2; acetyl-CoA acyltransferase: HADHB.
14) 3-Oxodecanoyl-CoA <=> (S)-Hydroxydecanoyl-CoA. (S)-Hydroxydecanoyl-CoA + NAD+ <=> 3-Oxodecanoyl-CoA + NADH + H+ (R04743, EC 1.1.1.211, 1.1.1.35). Catalysed by 3-hydroxyacyl-CoA dehydrogenase: HADH; enoyl-CoA hydratase / long-chain 3-hydroxyacyl-CoA dehydrogenase: HADHA.
15) (S)-Hydroxydecanoyl-CoA <=> trans-Dec-2-enoyl-CoA. (S)-Hydroxydecanoyl-CoA <=> trans-Dec-2-enoyl-CoA + H2O (R04744, EC 4.2.1.17). Catalysed by enoyl-CoA hydratase / long-chain 3-hydroxyacyl-CoA dehydrogenase: HADHA.
16) trans-Dec-2-enoyl-CoA => Decanoyl-CoA. Decanoyl-CoA + NADP+ <=> trans-Dec-2-enoyl-CoA + NADPH + H+ (R04753, EC 1.3.1.38). Catalysed by mitochondrial enoyl-[acyl-carrier protein] reductase / trans-2-enoyl-CoA reductase: MECR.
17) Decanoyl-CoA + Acetyl-CoA => 3-Oxododecanoyl-CoA. Decanoyl-CoA + Acetyl-CoA <=> CoA + 3-Oxododecanoyl-CoA (R04742, EC 2.3.1.16). Catalysed by acetyl-CoA acyltransferase 2: ACAA2; acetyl-CoA acyltransferase: HADHB.
18) 3-Oxododecanoyl-CoA <=> (S)-3-Hydroxydodecanoyl-CoA. (S)-3-Hydroxydodecanoyl-CoA + NAD+ <=> 3-Oxododecanoyl-CoA + NADH + H+ (R04741, EC 1.1.1.211, 1.1.1.35). Catalysed by 3-hydroxyacyl-CoA dehydrogenase: HADH; enoyl-CoA hydratase / long-chain 3-hydroxyacyl-CoA dehydrogenase: HADHA.
19) (S)-3-Hydroxydodecanoyl-CoA <=> 2-trans-Dodecenoyl-CoA. (S)-3-Hydroxydodecanoyl-CoA <=> 2-trans-Dodecenoyl-CoA + H2O (R04170, EC 4.2.1.17). Catalysed by enoyl-CoA hydratase / long-chain 3-hydroxyacyl-CoA dehydrogenase: HADHA.
20) 2-trans-Dodecenoyl-CoA => Lauroyl-CoA. Lauroyl-CoA + NADP+ <=> 2-trans-Dodecenoyl-CoA + NADPH + H+ (R03856, EC 1.3.1.38). Catalysed by mitochondrial enoyl-[acyl-carrier protein] reductase / trans-2-enoyl-CoA reductase: MECR.
21) Lauroyl-CoA + Acetyl-CoA => 3-Oxotetradecanoyl-CoA. Lauroyl-CoA + Acetyl-CoA <=> CoA + 3-Oxotetradecanoyl-CoA (R03858, EC 2.3.1.16). Catalysed by acetyl-CoA acyltransferase 2: ACAA2; acetyl-CoA acyltransferase: HADHB.
22) 3-Oxotetradecanoyl-CoA <=> (S)-3-Hydroxytetradecanoyl-CoA. (S)-3-Hydroxytetradecanoyl-CoA + NAD+ <=> 3-Oxotetradecanoyl-CoA + NADH (R04739, EC 1.1.1.211, 1.1.1.35). Catalysed by 3-hydroxyacyl-CoA dehydrogenase: HADH; enoyl-CoA hydratase / long-chain 3-hydroxyacyl-CoA dehydrogenase: HADHA.
23) (S)-3-Hydroxytetradecanoyl-CoA <=> trans-Tetradec-2-enoyl-CoA. (S)-3-Hydroxytetradecanoyl-CoA <=> trans-Tetradec-2-enoyl-CoA + H2O (R04740, EC 4.2.1.17). Catalysed by enoyl-CoA hydratase / long-chain 3-hydroxyacyl-CoA dehydrogenase: HADHA.
24) trans-Tetradec-2-enoyl-CoA => Tetradecanoyl-CoA. Tetradecanoyl-CoA + NADP+ <=> trans-Tetradec-2-enoyl-CoA + NADPH + H+ (R03989, EC 1.3.1.38). Catalysed by mitochondrial enoyl-[acyl-carrier protein] reductase / trans-2-enoyl-CoA reductase: MECR.
25) Tetradecanoyl-CoA + Acetyl-CoA => 3-Oxopalmitoyl-CoA. Tetradecanoyl-CoA + Acetyl-CoA <=> CoA + 3-Oxopalmitoyl-CoA (R03991, EC 2.3.1.16). Catalysed by acetyl-CoA acyltransferase 2: ACAA2; acetyl-CoA acyltransferase: HADHB.
26) 3-Oxopalmitoyl-CoA <=> (S)-3-Hydroxyhexadecanoyl-CoA. (S)-3-Hydroxyhexadecanoyl-CoA + NAD+ <=> 3-Oxopalmitoyl-CoA + NADH + H+ (R04737, EC 1.1.1.211, 1.1.1.35). Catalysed by 3-hydroxyacyl-CoA dehydrogenase: HADH; enoyl-CoA hydratase / long-chain 3-hydroxyacyl-CoA dehydrogenase: HADHA.
27) (S)-3-Hydroxyhexadecanoyl-CoA <=> trans-Hexadec-2-enoyl-CoA. (S)-3-Hydroxyhexadecanoyl-CoA <=> trans-Hexadec-2-enoyl-CoA + H2O (R04738, EC 4.2.1.17). Catalysed by enoyl-CoA hydratase / long-chain 3-hydroxyacyl-CoA dehydrogenase: HADHA.
28) trans-Hexadec-2-enoyl-CoA => Palmitoyl-CoA. Palmitoyl-CoA + NADP+ <=> trans-Hexadec-2-enoyl-CoA + NADPH + H+ (R01278, EC 1.3.1.38). Catalysed by mitochondrial enoyl-[acyl-carrier protein] reductase / trans-2-enoyl-CoA reductase: MECR.

[Further reactions]
- Palmitoyl-CoA => Hexadecanoic acid. Palmitoyl-CoA + H2O <=> CoA + Hexadecanoic acid (R01274, EC 3.1.2.2, 3.1.2.22). Catalysed by acyl-coenzyme A thioesterase 1/2/4: 104379374, 104381215, 104382287; palmitoyl-protein thioesterase: PPT1 (104369681); acyl-coenzyme A thioesterase 7: ACOT7 (104380826).
- Malonyl-CoA + Very-long-chain acyl-CoA => Very-long-chain 3-oxoacyl-CoA. Very-long-chain acyl-CoA + Malonyl-CoA <=> Very-long-chain 3-oxoacyl-CoA + CO2 + CoA (R10825, EC 2.3.1.199). Catalysed by elongation of very long chain fatty acids protein 6: ELOVL3 (104370874), ELOVL6 (104372978); elongation of very long chain fatty acids protein 2: ELOVL2 (104383589); elongation of very long chain fatty acids protein 5: ELOVL5 (104378558); elongation of very long chain fatty acids protein 1: ELOVL1 (104379690); elongation of very long chain fatty acids protein 4: ELOVL4 (104371385), 104372402; elongation of very long chain fatty acids protein 7: ELOVL7 (104376272).
- Very-long-chain 3-oxoacyl-CoA => Very-long-chain (3R)-3-hydroxyacyl-CoA. Very-long-chain (3R)-3-hydroxyacyl-CoA + NADP+ <=> Very-long-chain 3-oxoacyl-CoA + NADPH + H+ (R10826, EC 1.1.1.330). Catalysed by 17beta-estradiol 17-dehydrogenase / very-long-chain 3-oxoacyl-CoA reductase: HSD17B12 (104373011).
- Very-long-chain (3R)-3-hydroxyacyl-CoA => Very-long-chain trans-2,3-dehydroacyl-CoA. Very-long-chain (3R)-3-hydroxyacyl-CoA <=> Very-long-chain trans-2,3-dehydroacyl-CoA + H2O (R10827, EC 4.2.1.134). Catalysed by very-long-chain (3R)-3-hydroxyacyl-CoA dehydratase: HACD1 (104370549), HACD3 (104370945), HACD2 (104371504), HACD4 (104381756).
- Very-long-chain trans-2,3-dehydroacyl-CoA => Long-chain acyl-CoA. Very-long-chain acyl-CoA + NADP+ <=> Very-long-chain trans-2,3-dehydroacyl-CoA + NADPH + H+ (R10828, EC 1.3.1.93). Catalysed by very-long-chain enoyl-CoA reductase: TECR (104374625).
- Long-chain acyl-CoA => Long-chain fatty acid. Long-chain acyl-CoA + H2O <=> Long-chain fatty acid + CoA (R09450, EC 3.1.2.2). Catalysed by acyl-coenzyme A thioesterase 1/2/4: 104379374, 104381215, 104382287; acyl-coenzyme A thioesterase 7: ACOT7; acyl-coenzyme A thioesterase MBLAC2: MBLAC2 (104378591).

This pathway is Fatty acid elongation - Tauraco erythrolophus (red-crested turaco).
KEGG pathway teo00062
Class: Metabolism > Lipid metabolism

[Modules complete in this genome]
- Fatty acid elongation in endoplasmic reticulum (M00415)
- Fatty acid elongation in mitochondria (M00085)
